# Vesicle trafficking > post-Golgi trafficking > vesicle tethering > RAB-GTPase activities > A-class RAB GTPase

Organism: Medicago truncatula
Source: MapMan bin assignment (PLAZA 5.0)

Genes assigned to this bin (20):
- Medtr3g069510
- Medtr2g075950
- Medtr1g078200
- Medtr1g052475
- Medtr2g014990
- Medtr8g089985
- Medtr8g107070
- Medtr4g088090
- Medtr2g005510
- Medtr4g064897
- Medtr2g083860
- Medtr4g079350
- Medtr8g027220
- Medtr8g036220
- Medtr2g090865
- Medtr0262s0050
- Medtr7g051940
- Medtr6g079550
- Medtr3g086980
- Medtr7g405790

Identifier: 22.3.4.1.1
Parent bin: Vesicle trafficking > post-Golgi trafficking > vesicle tethering > RAB-GTPase activities
